Pathway: Teichoic acid biosynthesis - Shewanella bicestrii
KEGG pathway sbj00552
Organism: Shewanella bicestrii (Prokaryotes > Bacteria > other Gammaproteobacteria > Shewanella)
The steps and any description are KEGG's general ones. This genome's genes are matched to them by orthology.
Class: Metabolism > Glycan biosynthesis and metabolism

Teichoic acids (TAs) are a class of cell surface glycopolymers found in the cell wall of Gram-positive bacteria. They are anionic polymers consisting of glycerol phosphate (GroP) or ribitol phosphate (RboP) repeat units linked by phosphodiester bonds. There are two types of teichoic acids: wall teichoic acid (WTA), which is attached to peptidoglycan by a disaccharide linkage unit, and lipoteichoic acid (LTA), which is attached to the plasma membrane by the Glc-DAG anchor. The repat units of both WTA and LTA may further be modified by glycosyl residues and/or D-alanine esters, generating structural variations.

Reactions
- di-trans,poly-cis-Undecaprenyl diphosphate => di-trans,poly-cis-Undecaprenyl phosphate. di-trans,poly-cis-Undecaprenyl diphosphate + H2O <=> di-trans,poly-cis-Undecaprenyl phosphate + Orthophosphate (R05627, EC 3.6.1.27). Catalysed by undecaprenyl-diphosphatase: CF168_05455; undecaprenyl-diphosphatase: CF168_02175.
- UDP-N-acetyl-D-glucosamine + di-trans,poly-cis-Undecaprenyl phosphate => N-Acetyl-alpha-D-glucosaminyl-diphospho-ditrans,octacis-undecaprenol. UDP-N-acetyl-D-glucosamine + di-trans,poly-cis-Undecaprenyl phosphate <=> N-Acetyl-alpha-D-glucosaminyl-diphospho-ditrans,octacis-undecaprenol + UMP (R12859, EC 2.7.8.33). Catalysed by UDP-GlcNAc:undecaprenyl-phosphate/decaprenyl-phosphate GlcNAc-1-phosphate transferase: wecA (CF168_13915), wecA (CF168_13920).
- CDP-glycerol + 4-O-[(2R)-1-Glycerophospho]-N-acetyl-beta-D-mannosaminyl-(1->4)-N-acetyl-alpha-D-glucosaminyl-diphospho-ditrans,octacis-undecaprenol => PolyGroP-WTA. n CDP-glycerol + 4-O-[(2R)-1-Glycerophospho]-N-acetyl-beta-D-mannosaminyl-(1->4)-N-acetyl-alpha-D-glucosaminyl-diphospho-ditrans,octacis-undecaprenol <=> n CMP + PolyGroP-WTA (R12861, EC 2.7.8.12). Catalysed by CDP-glycerol glycerophosphotransferase: CF168_10670.
